Nicotinate and nicotinamide metabolism - Ursus maritimus (polar bear)
KEGG pathway umr00760
Organism: Ursus maritimus (polar bear) (Eukaryotes > Animals > Mammals > Carnivora)
Derived from the reference map by orthology, which does not show that the pathway is active here.
Class: Metabolism > Metabolism of cofactors and vitamins

NAD biosynthesis, aspartate => quinolinate => NAD (module M00115, partly present):
Step 1: L-Aspartate => Iminoaspartate. L-Aspartate + NAD+ <=> Iminoaspartate + NADH + H+ (R07410, EC 1.4.1.21). Catalysed by aspartate dehydrogenase: ASPDH (103657276). Alternatively: L-Aspartate + NADP+ <=> Iminoaspartate + NADPH + H+ (R07407, EC 1.4.1.21). Catalysed by aspartate dehydrogenase: ASPDH.
Step 2: Iminoaspartate => Quinolinate. Reaction R04292. No gene is listed for this step.
Step 3: Quinolinate => Nicotinate D-ribonucleotide. Nicotinate D-ribonucleotide + Diphosphate + CO2 <=> Quinolinate + 5-Phospho-alpha-D-ribose 1-diphosphate (R03348, EC 2.4.2.19). Catalysed by nicotinate-nucleotide pyrophosphorylase (carboxylating): QPRT (103657851).
Step 4: Nicotinate D-ribonucleotide <=> Deamino-NAD+. ATP + Nicotinate D-ribonucleotide <=> Diphosphate + Deamino-NAD+ (R03005, EC 2.7.7.1, 2.7.7.18). Catalysed by nicotinamide mononucleotide adenylyltransferase: NMNAT1 (103666668), NMNAT2 (103672413), NMNAT3 (103678531).
Step 5: Deamino-NAD+ => NAD+. ATP + Deamino-NAD+ + L-Glutamine + H2O <=> AMP + Diphosphate + NAD+ + L-Glutamate (R00257, EC 6.3.5.1). Catalysed by NAD+ synthase (glutamine-hydrolysing): NADSYN1 (103671067).

Further reactions:
  Nicotinate D-ribonucleotide <=> Nicotinate. Nicotinate D-ribonucleotide + Diphosphate + ADP + Orthophosphate <=> Nicotinate + 5-Phospho-alpha-D-ribose 1-diphosphate + ATP + H2O + H+ (R01724, EC 6.3.4.21). Catalysed by nicotinate phosphoribosyltransferase: NAPRT (103656713).
  Nicotinate D-ribonucleotide => Nicotinate D-ribonucleoside. Nicotinate D-ribonucleotide + H2O <=> Nicotinate D-ribonucleoside + Orthophosphate (R03346, EC 3.1.3.5). Catalysed by 5'-nucleotidase: NT5M (103658489), NT5C (103665725), NT5C1A (103666350), NT5C1B (103671709), NT5DC4 (103671866), NT5C2 (103682122); 5'-nucleotidase: NT5E (103657447).
  Nicotinate D-ribonucleoside <=> Nicotinate. Nicotinate D-ribonucleoside + Orthophosphate <=> Nicotinate + alpha-D-Ribose 1-phosphate + H+ (R02295, EC 2.4.2.1). Catalysed by purine-nucleoside phosphorylase: PNP (103656309).
  Nicotinate D-ribonucleoside => Nicotinate D-ribonucleotide. Nicotinate D-ribonucleotide + ADP <=> Nicotinate D-ribonucleoside + ATP (R03347, EC 2.7.1.173). Catalysed by nicotinamide/nicotinate riboside kinase: NMRK1 (103663272).
  Deamino-NAD+ => Nicotinate D-ribonucleotide. Deamino-NAD+ + H2O <=> AMP + Nicotinate D-ribonucleotide (R03004, EC 3.6.1.22, 3.6.1.9). Catalysed by ectonucleotide pyrophosphatase/phosphodiesterase family member 1/3: ENPP3 (103663410), ENPP1 (103663506); NAD+ diphosphatase: NUDT12 (103656472), NUDT13 (103667817).
  NAD+ => Nicotinamide. NAD+ + H2O <=> Nicotinamide + ADP-ribose (R00102, EC 3.2.2.6). Catalysed by ADP-ribosyl cyclase 1: CD38 (103658362); ADP-ribosyl cyclase 2: BST1 (103658313); NAD(+) hydrolase SARM1: SARM1 (103667417).
  Nicotinamide => 1-Methylnicotinamide. S-Adenosyl-L-methionine + Nicotinamide + H+ <=> S-Adenosyl-L-homocysteine + 1-Methylnicotinamide (R01269, EC 2.1.1.1). Catalysed by nicotinamide N-methyltransferase: NNMT (103662369).
  1-Methylnicotinamide => N1-Methyl-4-pyridone-5-carboxamide. 1-Methylnicotinamide + Oxygen + H2O <=> N1-Methyl-4-pyridone-5-carboxamide + Hydrogen peroxide + H+ (R04085, EC 1.2.3.1). Catalysed by aldehyde oxidase: 103659730, 103659731, 103659946.
  1-Methylnicotinamide => N1-Methyl-2-pyridone-5-carboxamide. 1-Methylnicotinamide + Oxygen + H2O <=> N1-Methyl-2-pyridone-5-carboxamide + Hydrogen peroxide + H+ (R08408, EC 1.2.3.1). Catalysed by aldehyde oxidase: 103659730, 103659731, 103659946.
  NAD+ => Nicotinamide D-ribonucleotide. NAD+ + H2O <=> AMP + Nicotinamide D-ribonucleotide (R00103, EC 3.6.1.22, 3.6.1.9). Catalysed by ectonucleotide pyrophosphatase/phosphodiesterase family member 1/3: ENPP3, ENPP1; NAD+ diphosphatase: NUDT12, NUDT13.
  Nicotinamide D-ribonucleotide <=> NAD+. ATP + Nicotinamide D-ribonucleotide <=> Diphosphate + NAD+ (R00137, EC 2.7.7.1, 2.7.7.18). Catalysed by nicotinamide mononucleotide adenylyltransferase: NMNAT1, NMNAT2, NMNAT3.
  NAD+ => NADP+. ATP + NAD+ <=> ADP + NADP+ (R00104, EC 2.7.1.23). Catalysed by NAD+ kinase: NADK2 (103664707), NADK (103682043).
  NADP+ => Nicotinamide. NADP+ + Nicotinate <=> Nicotinamide + Nicotinic acid adenine dinucleotide phosphate (R00119, EC 2.4.99.20). Catalysed by ADP-ribosyl cyclase 1: CD38; ADP-ribosyl cyclase 2: BST1.
  NAD+ => Nicotinamide. NAD+ + Histone N6-acetyl-L-lysine + H2O <=> Nicotinamide + Histone-L-lysine + O-Acetyl-ADP-ribose + H+ (R10633, EC 2.3.1.286). Catalysed by NAD-dependent protein deacetylase sirtuin 1: SIRT1 (103667762); NAD-dependent protein deacetylase sirtuin 2: 103661014; NAD-dependent protein deacetylase sirtuin 3: SIRT3 (103671025); NAD-dependent protein deacetylase/lipoamidase sirtuin 4: SIRT4 (103678329); NAD-dependent protein deacetylase sirtuin 5: SIRT5 (103664900); NAD-dependent protein deacetylase sirtuin 6: SIRT6 (103681835); NAD-dependent protein deacetylase sirtuin 7: SIRT7 (103666002).
  NAD+ => Nicotinamide. NAD+ + Protein N6-acetyl-L-lysine + H2O <=> Nicotinamide + Protein lysine + O-Acetyl-ADP-ribose + H+ (R10634, EC 2.3.1.286). Catalysed by NAD-dependent protein deacetylase sirtuin 1: SIRT1; NAD-dependent protein deacetylase sirtuin 2: 103661014; NAD-dependent protein deacetylase sirtuin 3: SIRT3; NAD-dependent protein deacetylase/lipoamidase sirtuin 4: SIRT4; NAD-dependent protein deacetylase sirtuin 5: SIRT5; NAD-dependent protein deacetylase sirtuin 6: SIRT6; NAD-dependent protein deacetylase sirtuin 7: SIRT7.
  NAD+ <=> NADP+. NADPH + NAD+ + H+ <=> NADP+ + NADH + H+ (R13176, EC 7.1.1.1). Catalysed by proton-translocating NAD(P)+ transhydrogenase: NNT (103664647).
  Nicotinamide D-ribonucleotide <=> Nicotinamide. Nicotinamide D-ribonucleotide + Diphosphate <=> Nicotinamide + 5-Phospho-alpha-D-ribose 1-diphosphate (R01271, EC 2.4.2.12). Catalysed by nicotinamide phosphoribosyltransferase: NAMPT (103674711).
  Nicotinamide D-ribonucleotide => Nicotinamide-beta-riboside. Nicotinamide D-ribonucleotide + H2O <=> Nicotinamide-beta-riboside + Orthophosphate (R02323, EC 3.1.3.5). Catalysed by 5'-nucleotidase: NT5M, NT5C, NT5C1A, NT5C1B, NT5DC4, NT5C2; 5'-nucleotidase: NT5E.
  Nicotinamide-beta-riboside <=> Nicotinamide. Nicotinamide-beta-riboside + Orthophosphate <=> Nicotinamide + alpha-D-Ribose 1-phosphate (R02294, EC 2.4.2.1). Catalysed by purine-nucleoside phosphorylase: PNP.
  Nicotinamide-beta-riboside => Nicotinamide D-ribonucleotide. ATP + Nicotinamide-beta-riboside <=> ADP + Nicotinamide D-ribonucleotide (R02324, EC 2.7.1.22). Catalysed by nicotinamide/nicotinate riboside kinase: NMRK1.

Modules complete in this genome:
  NAD biosynthesis, tryptophan => quinolinate => NAD (M00912)
